Organism: Moniliophthora roreri MCA 2997. Proteins placed by automatic annotation (unreviewed entries).

Sub-pathway: UMP from uridine
Step 1 of 1: uridine/cytidine kinase (EC 2.7.1.48). Genes: Moror_14330 (V2YSR6)
  cytidine + ATP = CMP + ADP + H(+) [RHEA:24674]
  uridine + ATP = UMP + ADP + H(+) [RHEA:16825]

Pathway: UMP biosynthesis via salvage pathway (pyrimidine metabolism) in Moniliophthora roreri MCA 2997.
